Glycine, serine and threonine metabolism - Streptomyces fungicidicus
KEGG pathway sfug00260
Organism: Streptomyces fungicidicus (Prokaryotes > Bacteria > Actinomycetota > Streptomyces)
Projected from a reference pathway through KEGG orthologs, so not all of it need apply to this organism.
Class: Metabolism > Amino acid metabolism

Serine is derived from 3-phospho-D-glycerate, an intermediate of glycolysis, and glycine is derived from serine. Threonine is an essential amino acid, which animals cannot synthesize. In bacteria and plants, threonine is derived from aspartate.

## Threonine biosynthesis, aspartate => homoserine => threonine (module M00018, complete in this genome)
(1) L-Aspartate => 4-Phospho-L-aspartate. ATP + L-Aspartate <=> ADP + 4-Phospho-L-aspartate (R00480, EC 2.7.2.4). Catalysed by aspartate kinase: CNQ36_18795.
(2) 4-Phospho-L-aspartate => L-Aspartate 4-semialdehyde. L-Aspartate 4-semialdehyde + Orthophosphate + NADP+ <=> 4-Phospho-L-aspartate + NADPH + H+ (R02291, EC 1.2.1.11). Catalysed by aspartate-semialdehyde dehydrogenase: CNQ36_12040, CNQ36_18800.
(3) L-Aspartate 4-semialdehyde <=> L-Homoserine. L-Homoserine + NAD+ <=> L-Aspartate 4-semialdehyde + NADH + H+ (R01773, EC 1.1.1.3). Catalysed by homoserine dehydrogenase: CNQ36_24380. Alternatively: L-Homoserine + NADP+ <=> L-Aspartate 4-semialdehyde + NADPH + H+ (R01775, EC 1.1.1.3). Catalysed by homoserine dehydrogenase: CNQ36_24380.
(4) L-Homoserine => O-Phospho-L-homoserine. ATP + L-Homoserine <=> ADP + O-Phospho-L-homoserine (R01771, EC 2.7.1.39). Catalysed by homoserine kinase: CNQ36_24390.
(5) O-Phospho-L-homoserine => L-Threonine. O-Phospho-L-homoserine + H2O <=> L-Threonine + Orthophosphate (R01466, EC 4.2.3.1). Catalysed by threonine synthase: CNQ36_15590, CNQ36_24385.

## Ectoine biosynthesis, aspartate => ectoine (module M00033, complete in this genome)
(1) L-Aspartate => 4-Phospho-L-aspartate. Reaction R00480 (CNQ36_18795), as in step 1 of module M00018.
(2) 4-Phospho-L-aspartate => L-Aspartate 4-semialdehyde. Reaction R02291 (CNQ36_12040, CNQ36_18800), as in step 2 of module M00018.
(3) L-Aspartate 4-semialdehyde => L-2,4-Diaminobutanoate. L-Glutamate + L-Aspartate 4-semialdehyde <=> 2-Oxoglutarate + L-2,4-Diaminobutanoate (R06977, EC 2.6.1.76). Catalysed by diaminobutyrate-2-oxoglutarate transaminase: ectB (CNQ36_08060).
(4) L-2,4-Diaminobutanoate => N(gamma)-Acetyldiaminobutyrate. L-2,4-Diaminobutanoate + Acetyl-CoA <=> N(gamma)-Acetyldiaminobutyrate + CoA (R06978, EC 2.3.1.178). Catalysed by L-2,4-diaminobutyric acid acetyltransferase: ectA (CNQ36_08055).
(5) N(gamma)-Acetyldiaminobutyrate => Ectoine. N(gamma)-Acetyldiaminobutyrate <=> H2O + Ectoine (R06979, EC 4.2.1.108). Catalysed by L-ectoine synthase: ectC (CNQ36_08065).

## Serine biosynthesis, glycerate-3P => serine (module M00020, complete in this genome)
(1) 3-Phospho-D-glycerate <=> 3-Phosphonooxypyruvate. 3-Phospho-D-glycerate + NAD+ <=> 3-Phosphonooxypyruvate + NADH + H+ (R01513, EC 1.1.1.95). Catalysed by D-3-phosphoglycerate dehydrogenase / 2-oxoglutarate reductase: CNQ36_27795.
(2) 3-Phosphonooxypyruvate <=> O-Phospho-L-serine. O-Phospho-L-serine + 2-Oxoglutarate <=> 3-Phosphonooxypyruvate + L-Glutamate (R04173, EC 2.6.1.52). Catalysed by phosphoserine aminotransferase: CNQ36_15305.
(3) O-Phospho-L-serine => L-Serine. O-Phospho-L-serine + H2O <=> L-Serine + Orthophosphate (R00582, EC 3.1.3.3). Catalysed by phosphoserine phosphatase: serB (CNQ36_07725).

## Glycine cleavage system (module M00621, complete in this genome)
(1) Glycine + Lipoylprotein <=> [Protein]-S8-aminomethyldihydrolipoyllysine + CO2 (R03425, EC 1.4.4.2). Catalysed by glycine cleavage system P protein (glycine dehydrogenase): CNQ36_05435.
(2) [Protein]-S8-aminomethyldihydrolipoyllysine + Tetrahydrofolate <=> Dihydrolipoylprotein + 5,10-Methylenetetrahydrofolate + Ammonia (R04125, EC 2.1.2.10). Catalysed by glycine cleavage system T protein (aminomethyltransferase): gcvT (CNQ36_25040).
(3) Dihydrolipoylprotein => Lipoylprotein. Dihydrolipoylprotein + NAD+ <=> Lipoylprotein + NADH + H+ (R03815, EC 1.8.1.4). Catalysed by dihydrolipoyl dehydrogenase: lpdA (CNQ36_09725).
(4) From the substrate of step 2: Glycine + Tetrahydrofolate => Ammonia + 5,10-Methylenetetrahydrofolate. Glycine + Tetrahydrofolate + NAD+ <=> 5,10-Methylenetetrahydrofolate + Ammonia + CO2 + NADH + H+ (R01221, EC 1.4.1.27). Catalysed by glycine cleavage system P protein (glycine dehydrogenase): CNQ36_05435; dihydrolipoyl dehydrogenase: lpdA; glycine cleavage system T protein (aminomethyltransferase): gcvT; glycine cleavage system H protein: gcvH (CNQ36_25035).

## Cysteine biosynthesis, homocysteine + serine => cysteine (module M00338, complete in this genome)
(1) L-Serine + L-Homocysteine => L-Cystathionine. L-Serine + L-Homocysteine <=> L-Cystathionine + H2O (R01290, EC 4.2.1.22). Catalysed by cystathionine beta-synthase: CNQ36_14065.
(2) L-Cystathionine <=> L-Cysteine. L-Cystathionine + H2O <=> L-Cysteine + Ammonia + 2-Oxobutanoate (R01001, EC 4.4.1.1). Catalysed by cystathionine gamma-lyase: CNQ36_17270.

## Betaine degradation, bacteria, betaine => pyruvate (module M00975, partly present)
(1) Betaine => N,N-Dimethylglycine. Reaction R13016. No gene is listed for this step.
(2) N,N-Dimethylglycine => Sarcosine. Reaction R01564 or R01565 or R13028. No gene is listed for this step.
(3) Sarcosine => Glycine. Sarcosine + H2O + Oxygen <=> Glycine + Formaldehyde + Hydrogen peroxide (R00610, EC 1.5.3.1). Catalysed by sarcosine oxidase: CNQ36_29935.
(4) Glycine <=> L-Serine. 5,10-Methylenetetrahydrofolate + Glycine + H2O <=> Tetrahydrofolate + L-Serine (R00945, EC 2.1.2.1). Catalysed by glycine hydroxymethyltransferase: CNQ36_21790, CNQ36_24430, CNQ36_25030.
(5) L-Serine => Pyruvate. L-Serine <=> Pyruvate + Ammonia (R00220, EC 4.3.1.17, 4.3.1.19). Catalysed by L-serine dehydratase: CNQ36_25025; threonine dehydratase: CNQ36_32035, CNQ36_22330.

## Further reactions
* Betaine aldehyde => Betaine. Betaine aldehyde + NAD+ + H2O <=> Betaine + NADH + 2 H+ (R02565, EC 1.2.1.8). Catalysed by betaine-aldehyde dehydrogenase: CNQ36_21740, CNQ36_28335, CNQ36_28370.
* Betaine aldehyde => Betaine. Betaine aldehyde + NADP+ + H2O <=> Betaine + NADPH + 2 H+ (R02566, EC 1.2.1.8). Catalysed by betaine-aldehyde dehydrogenase: CNQ36_21740, CNQ36_28335, CNQ36_28370.
* L-2,4-Diaminobutanoate => 1,3-Diaminopropane. L-2,4-Diaminobutanoate <=> 1,3-Diaminopropane + CO2 (R07650, EC 4.1.1.86). Catalysed by L-2,4-diaminobutyrate decarboxylase: CNQ36_12655.
* Ectoine => 5-Hydroxyectoine. Ectoine + 2-Oxoglutarate + Oxygen <=> 5-Hydroxyectoine + Succinate + CO2 (R08050, EC 1.14.11.55). Catalysed by ectoine hydroxylase: thpD (CNQ36_08070).
* L-Threonine <=> Glycine. L-Threonine <=> Glycine + Acetaldehyde (R00751, EC 4.1.2.48). Catalysed by threonine aldolase: CNQ36_04285.
* Glycine => Glyoxylate. Glycine + H2O + Oxygen <=> Glyoxylate + Ammonia + Hydrogen peroxide (R00366, EC 1.4.3.3). Catalysed by D-amino-acid oxidase: CNQ36_30900.
* Glycine <=> L-2-Amino-3-oxobutanoic acid. Acetyl-CoA + Glycine <=> CoA + L-2-Amino-3-oxobutanoic acid (R00371, EC 2.3.1.29). Catalysed by glycine C-acetyltransferase: CNQ36_31110.
* Glycine <=> L-Allothreonine. L-Allothreonine <=> Glycine + Acetaldehyde (R06171, EC 4.1.2.48). Catalysed by threonine aldolase: CNQ36_04285.
* L-Threonine => 2-Oxobutanoate. L-Threonine <=> 2-Oxobutanoate + Ammonia (R00996, EC 4.3.1.19). Catalysed by threonine dehydratase: CNQ36_32035, CNQ36_22330.
* L-Threonine => L-2-Amino-3-oxobutanoic acid. L-Threonine + NAD+ <=> L-2-Amino-3-oxobutanoic acid + NADH + H+ (R01465, EC 1.1.1.103). Catalysed by threonine 3-dehydrogenase: CNQ36_31105.
* L-Serine => L-Cysteine. L-Serine + Hydrogen sulfide <=> L-Cysteine + H2O (R00891, EC 4.2.1.22). Catalysed by cystathionine beta-synthase: CNQ36_14065.
* L-Serine => Phosphatidylserine. CDP-diacylglycerol + L-Serine <=> CMP + Phosphatidylserine (R01800, EC 2.7.8.8). Catalysed by CDP-diacylglycerol---serine O-phosphatidyltransferase: pssA (CNQ36_27150).
* L-Serine => L-Tryptophan. L-Serine + Indoleglycerol phosphate <=> L-Tryptophan + D-Glyceraldehyde 3-phosphate + H2O (R02722, EC 4.2.1.20). Catalysed by tryptophan synthase alpha chain: CNQ36_09010; tryptophan synthase beta chain: trpB (CNQ36_09015).
* D-Glycerate => 2-Phospho-D-glycerate. D-Glycerate + ATP <=> 2-Phospho-D-glycerate + ADP (R08572, EC 2.7.1.165). Catalysed by glycerate 2-kinase: CNQ36_27140.
* 2-Phospho-D-glycerate <=> 3-Phospho-D-glycerate (R01518, EC 5.4.2.11). Catalysed by 2,3-bisphosphoglycerate-dependent phosphoglycerate mutase: CNQ36_15795.

## Compounds on the reference map, across all species
CO2; Ammonia; Pyruvate; Glycine; Glyoxylate; L-Aspartate; L-Serine; L-Tryptophan; L-Cysteine; Tetrahydrofolate; 2-Oxobutanoate; Choline; 5,10-Methylenetetrahydrofolate; Hydroxypyruvate; L-Threonine; 3-Phospho-D-glycerate; Sarcosine; D-Glycerate; L-Homoserine; Creatine; 5-Aminolevulinate; L-Aspartate 4-semialdehyde; Methylglyoxal; Betaine aldehyde; Guanidinoacetate; 2-Phospho-D-glycerate; Betaine; D-Serine; 1,3-Diaminopropane; O-Phospho-L-serine; N,N-Dimethylglycine; O-Phospho-L-homoserine; [Protein]-S8-aminomethyldihydrolipoyllysine; Aminoacetone; Lipoylprotein; L-Cystathionine; Phosphatidylserine; Dihydrolipoylprotein; 4-Phospho-L-aspartate; (R)-1-Aminopropan-2-ol; 3-Phosphonooxypyruvate; L-2,4-Diaminobutanoate; L-2-Amino-3-oxobutanoic acid; L-Allothreonine; Ectoine; N(gamma)-Acetyldiaminobutyrate; 5-Hydroxyectoine; N(alpha)-Acetyl-L-2,4-diaminobutyrate

## Modules complete in this genome
* Serine biosynthesis, glycerate-3P => serine (M00020)
* Ectoine biosynthesis, aspartate => ectoine (M00033)
* Cysteine biosynthesis, homocysteine + serine => cysteine (M00338)
* Threonine biosynthesis, aspartate => homoserine => threonine (M00018)
* Glycine cleavage system (M00621)

## Related pathways
* Glycolysis / Gluconeogenesis; Citrate cycle (TCA cycle); Purine metabolism; Alanine, aspartate and glutamate metabolism; Cysteine and methionine metabolism; Valine, leucine and isoleucine biosynthesis; Lysine biosynthesis; Arginine and proline metabolism; Cyanoamino acid metabolism; D-Amino acid metabolism; Glycerophospholipid metabolism; Sphingolipid metabolism; Pyruvate metabolism; Glyoxylate and dicarboxylate metabolism; Propanoate metabolism; Methane metabolism; Porphyrin metabolism; Sulfur metabolism
